Protein lipoylation via endogenous pathway in Lutibacter oceani

Class: Protein modification. Proteins placed by automatic annotation (unreviewed entries).

Sub-pathway: protein N(6)-(lipoyl)lysine from octanoyl-[acyl-carrier-protein]
Step 1 of 2: lipoyl(octanoyl) transferase (EC 2.3.1.181). Genes: lipB (BX611_0465, A0A3D9RZ93)
  octanoyl-[ACP] + L-lysyl-[protein] = N(6)-octanoyl-L-lysyl-[protein] + holo-[ACP] + H(+) [RHEA:17665]
Step 2 of 2: lipoyl synthase (EC 2.8.1.8). Genes: lipA (BX611_2732, A0A3D9RQS1)
  [[Fe-S] cluster scaffold protein carrying a second [4Fe-4S](2+) cluster] + N(6)-octanoyl-L-lysyl-[protein] + 2 oxidized [2Fe-2S]-[ferredoxin] + 2 S-adenosyl-L-methionine + 4 H(+) = [[Fe-S] cluster scaffold protein] + N(6)-[(R)-dihydrolipoyl]-L-lysyl-[protein] + 4 Fe(3+) + 2 hydrogen sulfide + 2 5'-deoxyadenosine + 2 L-methionine + 2 reduced [2Fe-2S]-[ferredoxin] [RHEA:16585]
